Organism: Citrus clementina
Source: MapMan bin assignment (PLAZA 5.0)

Non-photorespiratory (5):
- LOC18035289 (D-3-phosphoglycerate dehydrogenase 1, chloroplastic)
- LOC18035874 (D-3-phosphoglycerate dehydrogenase 2, chloroplastic)
- LOC18037277 (phosphoserine aminotransferase 2, chloroplastic)
- LOC18040692 (D-3-phosphoglycerate dehydrogenase 3, chloroplastic)
- LOC18049721 (phosphoserine phosphatase, chloroplastic)

Cysteine (5):
LOC18048681, LOC18055624, LOC18055121, LOC18031732, LOC18042932

Glycine (2):
LOC18031223 LOC18042965

MapMan bin: Amino acid metabolism > biosynthesis > serine family
Identifier: 4.1.4
Parent bin: Amino acid metabolism > biosynthesis
Child terms with annotated genes: Amino acid metabolism > biosynthesis > serine family > non-photorespiratory serine (5); Amino acid metabolism > biosynthesis > serine family > cysteine (5); Amino acid metabolism > biosynthesis > serine family > glycine (2)
